Non-phosphorylated Entner-Doudoroff pathway in Actinosynnema mirum DSM 43827

Genome GCF_000023245.1 (Actinomycetota); 9 of 11 orthologous groups present.

- Gdh, Glucose 1-dehydrogenase (COG1063; EC 1.1.1.47): AMIR_RS05180 (WP_012783650.1, 344 aa), AMIR_RS09045 (WP_015800640.1, 392 aa), AMIR_RS09990 (WP_143760684.1, 348 aa), AMIR_RS22295 (WP_015803210.1, 383 aa), AMIR_RS25080 (WP_015803766.1, 340 aa), AMIR_RS26305 (WP_015804012.1, 329 aa), AMIR_RS34040 (WP_015805543.1, 343 aa), AMIR_RS34995 (WP_015805731.1, 344 aa)
  (1) D-glucose + NADP(+) = D-glucono-1,5-lactone + NADPH + H(+). (2) D-glucose + NAD(+) = D-glucono-1,5-lactone + NADH + H(+)
- Gld, Glucose 1-dehydrogenase (COG2303; EC 1.1.5.9): AMIR_RS12145 (WP_041836719.1, 491 aa), AMIR_RS18005 (WP_015802390.1, 565 aa), AMIR_RS18675 (WP_015802516.1, 557 aa), AMIR_RS20310 (WP_015802819.1, 516 aa), AMIR_RS32365 (WP_015805215.1, 562 aa), AMIR_RS42835 (WP_015802843.1, 515 aa)
  a quinone + D-glucose = D-glucono-1,5-lactone + a quinol
- Gnl, Gluconolactonase (COG3386; EC 3.1.1.17): AMIR_RS05080 (WP_012783631.1, 278 aa), AMIR_RS10360 (WP_015800899.1, 322 aa), AMIR_RS16485 (WP_015802094.1, 332 aa), AMIR_RS24180 (WP_015803579.1, 510 aa), AMIR_RS42810 (WP_143760806.1, 286 aa)
  D-glucono-1,5-lactone + H2O = D-gluconate + H(+)
- GntF, Gluconate kinase (COG1070; EC 2.7.1.12): AMIR_RS01125 (WP_012782853.1, 476 aa), AMIR_RS09010 (WP_015800633.1, 460 aa), AMIR_RS15240 (WP_041837829.1, 466 aa)
  D-gluconate + ATP = 6-phospho-D-gluconate + ADP + H(+)
- Gad, Gluconate dehydratase (COG4948; EC 4.2.1.39): AMIR_RS01995 (WP_012783024.1, 470 aa), AMIR_RS02280 (WP_012783082.1, 312 aa), AMIR_RS07465 (WP_015800329.1, 418 aa), AMIR_RS09270 (WP_015800684.1, 382 aa), AMIR_RS20145 (WP_015802791.1, 379 aa), AMIR_RS20580 (WP_015802874.1, 407 aa), AMIR_RS25095 (WP_015803769.1, 402 aa)
  D-gluconate = 2-dehydro-3-deoxy-D-gluconate + H2O
- CutA, Glyceraldehyde dehydrogenase large chain (COG1529; EC 1.2.99.8): AMIR_RS13175 (WP_015801461.1, 897 aa), AMIR_RS20545 (WP_015802866.1, 671 aa), AMIR_RS21785 (WP_041838142.1, 771 aa)
  D-glyceraldehyde + A + H2O = (R)-glycerate + AH2 + H(+)
- CutB, Glyceraldehyde dehydrogenase medium chain (COG1319; EC 1.2.99.8): AMIR_RS13170 (WP_015801460.1, 262 aa)
  D-glyceraldehyde + A + H2O = (R)-glycerate + AH2 + H(+)
- CutC, Glyceraldehyde dehydrogenase small chain (COG2080; EC 1.2.99.8): AMIR_RS13175 (WP_015801461.1, 897 aa), AMIR_RS20550 (WP_015802867.1, 154 aa), AMIR_RS21790 (WP_015803113.1, 167 aa)
  D-glyceraldehyde + A + H2O = (R)-glycerate + AH2 + H(+)
- GarK, Glycerate 2-kinase (COG1929; EC 2.7.1.165): AMIR_RS23960 (WP_015803535.1, 377 aa), AMIR_RS24495 (WP_015803645.1, 383 aa)
  (R)-glycerate + ATP = (2R)-2-phosphoglycerate + ADP + H(+)
Not found in this genome: GntK (COG3265), GckA (COG2379)
